Chromatin organisation > post-translational histone modification > histone methylation > lysine methylation > class-I histone methyltransferase activities > PRC2 histone methylation complex > associated protein factors > chromatin-silencing modulator *(ALP2)
Solanum tuberosum, MapMan bin assignment (Mercator4 v7, UniTato)

Identifier: 11.3.1.1.2.1.2.5
Parent bin: Chromatin organisation > post-translational histone modification > histone methylation > lysine methylation > class-I histone methyltransferase activities > PRC2 histone methylation complex > associated protein factors

Genes assigned to this bin (1):
- Soltu.DM.03G021600
